Organism: Rubneribacter badeniensis. Proteins placed by automatic annotation (unreviewed entries).

Member: 6-carboxytetrahydropterin synthase (EC 4.1.2.50). Genes: C2L80_05475 (A0A2K2U5S4), C2L80_05805 (A0A2K2U5T8)
  7,8-dihydroneopterin 3'-triphosphate + H2O = 6-carboxy-5,6,7,8-tetrahydropterin + triphosphate + acetaldehyde + 2 H(+) [RHEA:27966]

Pathway: 7-cyano-7-deazaguanine biosynthesis (purine metabolism) in Rubneribacter badeniensis.
